One subsystem of AGORA2 Bacteroides thetaiotaomicron ERR1022459, a genome-scale metabolic model of Bacteroides thetaiotaomicron ERR1022459, version 2.01: 351 reactions (part 2 of 2).

- ATP [cytosol] + Glycylphenylalanine [periplasm] + H2O [cytosol] → ADP [cytosol] + Glycylphenylalanine [cytosol] + H+ [cytosol] + phosphate [cytosol]. Glycyl-L-phenylalanine transport via ABC system, periplasmatic, no gene assigned.
- Glycylproline [extracellular space] ⇌ Glycylproline [periplasm]. Glycylproline diffusion extracellular to periplasm, no gene assigned.
- ATP [cytosol] + Glycylproline [periplasm] + H2O [cytosol] → ADP [cytosol] + Glycylproline [cytosol] + H+ [cytosol] + phosphate [cytosol]. Glycyl-L-proline transport via ABC system, periplasmatic, no gene assigned.
- Glycyl-L-tyrosine [extracellular space] ⇌ Glycyl-L-tyrosine [periplasm]. Glycyl-L-tyrosine diffusion extracellular to periplasm, no gene assigned.
- ATP [cytosol] + Glycyl-L-tyrosine [periplasm] + H2O [cytosol] → ADP [cytosol] + Glycyl-L-tyrosine [cytosol] + H+ [cytosol] + phosphate [cytosol]. Glycyl-L-tyrosine transport via ABC system, periplasmatic, no gene assigned.
- Glycine [extracellular space] ⇌ Glycine [periplasm]. Glycine diffusion extracellular to periplasm, no gene assigned.
- GlcNAc-alpha-1,4-Core 1 [extracellular space] ⇌ GlcNAc-alpha-1,4-Core 1 [periplasm]. GlcNAc-alpha-1,4-Core 1 diffusion extracellular to periplasm, no gene assigned.
- GlcNAc-alpha-1,4-Core 2 [extracellular space] ⇌ GlcNAc-alpha-1,4-Core 2 [periplasm]. GlcNAc-alpha-1,4-Core 2 diffusion extracellular to periplasm, no gene assigned.
- Guanosine [extracellular space] ⇌ Guanosine [periplasm]. Guanosine diffusion extracellular to periplasm, no gene assigned.
- Guanosine [periplasm] + H+ [periplasm] ⇌ Guanosine [cytosol] + H+ [cytosol]. Guanosine Transport in via Proton Symport Reversible, periplasmatic, no gene assigned.
- H2O [extracellular space] ⇌ H2O [periplasm]. Water diffusion extracellular to periplasm, no gene assigned.
- H2O [periplasm] ⇌ H2O [cytosol]. H2O Transport via Diffusion, periplasmatic, no gene assigned.
- Hydrogen sulfide [extracellular space] ⇌ Hydrogen sulfide [periplasm]. Hydrogen sulfide diffusion extracellular to periplasm, no gene assigned.
- Hydrogen [cytosol] ⇌ Hydrogen [periplasm]. hydrogen transport, periplasmatic, no gene assigned.
- Hydrogen [extracellular space] ⇌ Hydrogen [periplasm]. Hydrogen diffusion extracellular to periplasm, no gene assigned.
- hyaluronan degradation product 1 [extracellular space] ⇌ hyaluronan degradation product 1 [periplasm]. hyaluronan degradation product 1 diffusion extracellular to periplasm, no gene assigned.
- hyaluronan biosynthesis, precursor 1 [extracellular space] ⇌ hyaluronan biosynthesis, precursor 1 [periplasm]. hyaluronan biosynthesis, precursor 1 diffusion extracellular to periplasm, no gene assigned.
- hyaluronan [extracellular space] ⇌ hyaluronan [periplasm]. hyaluronan diffusion extracellular to periplasm, no gene assigned.
- ATP [cytosol] + H2O [cytosol] + Hg2+ [cytosol] → ADP [cytosol] + H+ [cytosol] + Hg2+ [periplasm] + phosphate [cytosol]. Mercury (Hg+2) ABC transporter, periplasmatic, no gene assigned.
- Hg2+ [extracellular space] ⇌ Hg2+ [periplasm]. Hg2+ diffusion extracellular to periplasm, no gene assigned.
- Homogalacturonan, 100 galacturonate residues. Assumed to be methylated/ acetylated in every 5th residue. Citrus HG consists of 7... <Preview truncated at 128 characters> [extracellular space] ⇌ Homogalacturonan, 100 galacturonate residues. Assumed to be methylated/ acetylated in every 5th residue. Citrus HG consists of 7... <Preview truncated at 128 characters> [periplasm]. Homogalacturonan, 100 galacturonate residues. Assumed to be methylated/ acetylated in every 5th residue. Citrus HG consists of 7... <Preview truncated at 128 characters>, no gene assigned.
- Heparan sulfate degradation product 10 [extracellular space] ⇌ Heparan sulfate degradation product 10 [periplasm]. Product AS3TASE_HS2, GlcN2S-IdoA-GlcNAc-GlcA-Gal-Gal-Xyl-L-Ser (protein) diffusion extracellular to periplasm, no gene assigned.
- Heparan sulfate degradation product 11 [extracellular space] ⇌ Heparan sulfate degradation product 11 [periplasm]. Product GAM2STASE_HS3, GlcN-IdoA-GlcNAc-GlcA-Gal-Gal-Xyl-L-Ser (protein) diffusion extracellular to periplasm, no gene assigned.
- Heparan sulfate degradation product 12 [extracellular space] ⇌ Heparan sulfate degradation product 12 [periplasm]. Product GLCNACASE_HS2, GlcA-GlcNAc-IdoA-Gal-Gal-Xyl-L-Ser (protein) diffusion extracellular to periplasm, no gene assigned.
- Heparan sulfate degradation product 13 [extracellular space] ⇌ Heparan sulfate degradation product 13 [periplasm]. Product GLCAASE_HS, GlcNAc-IdoA-Gal-Gal-Xyl-L-Ser (protein) diffusion extracellular to periplasm, no gene assigned.
- Heparan sulfate degradation product 14 [extracellular space] ⇌ Heparan sulfate degradation product 14 [periplasm]. Product GLCNACASE_HS3, IdoA-Gal-Gal-Xyl-L-Ser (protein) diffusion extracellular to periplasm, no gene assigned.
- Heparan sulfate degradation product 15 [extracellular space] ⇌ Heparan sulfate degradation product 15 [periplasm]. Product IDOURASE_HS3, Gal-Gal-Xyl-L-Ser (protein) diffusion extracellular to periplasm, no gene assigned.
- Heparan sulfate degradation product 1 [extracellular space] ⇌ Heparan sulfate degradation product 1 [periplasm]. Product 1 HEPARL1_e, IdoA-GlcN2,6diS-GlcA-GlcN2,3,6triS diffusion extracellular to periplasm, no gene assigned.
- Heparan sulfate degradation product 2 [extracellular space] ⇌ Heparan sulfate degradation product 2 [periplasm]. Product 2 HEPARL1_e, IdoA2S-GlcN2,6diS-IdoA2S-GlcNAc3S-GlcA-Gal-Gal-Xyl-L-Ser (protein) diffusion extracellular to periplasm, no gene assigned.
- Heparan sulfate degradation product 3 [extracellular space] ⇌ Heparan sulfate degradation product 3 [periplasm]. Product IDOURASE_HS1, GlcN2,6diS-GlcA-GlcN2,3,6triS diffusion extracellular to periplasm, no gene assigned.
- Heparan sulfate degradation product 4 [extracellular space] ⇌ Heparan sulfate degradation product 4 [periplasm]. Product AS6TASE_HS1, GlcN2S-GlcA-GlcN2,3diS diffusion extracellular to periplasm, no gene assigned.
- Heparan sulfate degradation product 5 [extracellular space] ⇌ Heparan sulfate degradation product 5 [periplasm]. Product AS3TASE_HS1, GlcN2S-GlcA-GlcN2S diffusion extracellular to periplasm, no gene assigned.
- Heparan sulfate degradation product 6 [extracellular space] ⇌ Heparan sulfate degradation product 6 [periplasm]. Product GAM2STASE_HS2, GlcN-GlcA-GlcN diffusion extracellular to periplasm, no gene assigned.
- Heparan sulfate degradation product 7 [extracellular space] ⇌ Heparan sulfate degradation product 7 [periplasm]. Product IS2TASE_HS1, IdoA-GlcN2,6diS-IdoA-GlcNAc3S-GlcA-Gal-Gal-Xyl-L-Ser (protein) diffusion extracellular to periplasm, no gene assigned.
- Heparan sulfate degradation product 8 [extracellular space] ⇌ Heparan sulfate degradation product 8 [periplasm]. Product IDOURASE_HS2, GlcN2,6diS-IdoA-GlcNAc3S-GlcA-Gal-Gal-Xyl-L-Ser (protein) diffusion extracellular to periplasm, no gene assigned.
- Heparan sulfate degradation product 9 [extracellular space] ⇌ Heparan sulfate degradation product 9 [periplasm]. Product AS6TASE_HS2, GlcN2S-IdoA-GlcNAc3S-GlcA-Gal-Gal-Xyl-L-Ser (protein) diffusion extracellular to periplasm, no gene assigned.
- Undegradable product Heparan sulfate [extracellular space] ⇌ Undegradable product Heparan sulfate [periplasm]. Undegradable product GALASE_HS, Xyl-L-Ser (protein) diffusion extracellular to periplasm, no gene assigned.
- heparan sulfate proteoglycan [extracellular space] ⇌ heparan sulfate proteoglycan [periplasm]. heparan sulfate proteoglycan diffusion extracellular to periplasm, no gene assigned.
- Hypoxanthine [extracellular space] ⇌ Hypoxanthine [periplasm]. Hypoxanthine diffusion extracellular to periplasm, no gene assigned.
- H+ [extracellular space] ⇌ H+ [periplasm]. proton diffusion extracellular to periplasm, no gene assigned.
- L-iduronate [extracellular space] ⇌ L-iduronate [periplasm]. L-iduronate diffusion extracellular to periplasm, no gene assigned.
- Indole [extracellular space] ⇌ Indole [periplasm]. Indole diffusion extracellular to periplasm, no gene assigned.
- H+ [periplasm] + Indole [periplasm] ⇌ H+ [cytosol] + Indole [cytosol]. Indole transport via proton symport, reversible, periplasmatic, no gene assigned.
- Inosine [extracellular space] ⇌ Inosine [periplasm]. Inosine diffusion extracellular to periplasm, no gene assigned.
- H+ [periplasm] + Inosine [periplasm] ⇌ H+ [cytosol] + Inosine [cytosol]. Inosine Transport in via Proton Symport, Reversible, periplasmatic, no gene assigned.
- Chicory inulin [extracellular space] ⇌ Chicory inulin [periplasm]. Chicory inulin, 30 monosaccharide units (29 fru, 1 glc) on average diffusion extracellular to periplasm, no gene assigned.
- Isobutyrate, 2-Methylpropanoate [extracellular space] ⇌ Isobutyrate, 2-Methylpropanoate [periplasm]. Isobutyrate, 2-Methylpropanoate diffusion extracellular to periplasm, no gene assigned.
- H+ [periplasm] + Isobutyrate, 2-Methylpropanoate [periplasm] ⇌ H+ [cytosol] + Isobutyrate, 2-Methylpropanoate [cytosol]. Isobutyrate transport via proton symport, periplasmatic, no gene assigned.
- Isocaproate [extracellular space] ⇌ Isocaproate [periplasm]. Isocaproate diffusion extracellular to periplasm, no gene assigned.
- H+ [periplasm] + Isocaproate [periplasm] ⇌ H+ [cytosol] + Isocaproate [cytosol]. Isocaproate transport via proton symport, periplasmatic, no gene assigned.
- Isovalerate, 3-Methylbutanoate [extracellular space] ⇌ Isovalerate, 3-Methylbutanoate [periplasm]. Isovalerate, 3-Methylbutanoate diffusion extracellular to periplasm, no gene assigned.
- H+ [periplasm] + Isovalerate, 3-Methylbutanoate [periplasm] ⇌ H+ [cytosol] + Isovalerate, 3-Methylbutanoate [cytosol]. Isovalerate transport via proton symport, periplasmatic, no gene assigned.
- 3-Deoxy-D-manno-2-octulosonate [extracellular space] ⇌ 3-Deoxy-D-manno-2-octulosonate [periplasm]. 3-Deoxy-D-manno-2-octulosonate diffusion extracellular to periplasm, no gene assigned.
- Kestopentaose (4 fru, 1 glc inulin-type fructo-oligosaccharide) [extracellular space] ⇌ Kestopentaose (4 fru, 1 glc inulin-type fructo-oligosaccharide) [periplasm]. Kestopentaose (4 fru, 1 glc inulin-type fructo-oligosaccharide) diffusion extracellular to periplasm, no gene assigned.
- Kestotetraose (3 fru, 1 glc inulin-type fructo-oligosaccharide) [extracellular space] ⇌ Kestotetraose (3 fru, 1 glc inulin-type fructo-oligosaccharide) [periplasm]. Kestotetraose (3 fru, 1 glc inulin-type fructo-oligosaccharide) diffusion extracellular to periplasm, no gene assigned.
- Kestose (2 fru, 1 glc inulin-type fructo-oligosaccharide) [extracellular space] ⇌ Kestose (2 fru, 1 glc inulin-type fructo-oligosaccharide) [periplasm]. Kestose (2 fru, 1 glc inulin-type fructo-oligosaccharide) diffusion extracellular to periplasm, no gene assigned.
- D-lactate [extracellular space] ⇌ D-lactate [periplasm]. D-lactate diffusion extracellular to periplasm, no gene assigned.
- H+ [periplasm] + D-lactate [periplasm] ⇌ H+ [cytosol] + D-lactate [cytosol]. D-Lactate Transport via Proton Symport, periplasmatic, no gene assigned.
- L-lactate [extracellular space] ⇌ L-lactate [periplasm]. L-lactate diffusion extracellular to periplasm, no gene assigned.
- H+ [periplasm] + L-lactate [periplasm] ⇌ H+ [cytosol] + L-lactate [cytosol]. L-Lactate Reversible Transport via Proton Symport, periplasmatic, no gene assigned.
- Lactose [extracellular space] ⇌ Lactose [periplasm]. Lactose diffusion extracellular to periplasm, no gene assigned.
- ATP [cytosol] + H2O [cytosol] + Lactose [periplasm] → ADP [cytosol] + H+ [cytosol] + Lactose [cytosol] + phosphate [cytosol]. lactose transport via ABC system (import), periplasmatic, no gene assigned.
- L-leucine [extracellular space] ⇌ L-leucine [periplasm]. L-leucine diffusion extracellular to periplasm, no gene assigned.
- H+ [periplasm] + L-leucine [periplasm] ⇌ H+ [cytosol] + L-leucine [cytosol]. L-leucine reversible transport via proton symport, periplasmatic, no gene assigned.
- Levan, 1000 fructose units [extracellular space] ⇌ Levan, 1000 fructose units [periplasm]. Levan, 1000 fructose units diffusion extracellular to periplasm, no gene assigned.
- Levanbiose [extracellular space] ⇌ Levanbiose [periplasm]. Levanbiose diffusion extracellular to periplasm, no gene assigned.
- ATP [cytosol] + H2O [cytosol] + Levanbiose [periplasm] → ADP [cytosol] + H+ [cytosol] + Levanbiose [cytosol] + phosphate [cytosol]. levanbiose transport, periplasmatic, no gene assigned.
- Levantriose [extracellular space] ⇌ Levantriose [periplasm]. Levantriose diffusion extracellular to periplasm, no gene assigned.
- Levantetraose [extracellular space] ⇌ Levantetraose [periplasm]. Levantetraose diffusion extracellular to periplasm, no gene assigned.
- L-lysine [extracellular space] ⇌ L-lysine [periplasm]. L-lysine diffusion extracellular to periplasm, no gene assigned.
- H+ [periplasm] + L-lysine [cytosol] ⇌ H+ [cytosol] + L-lysine [periplasm]. L-lysine transport out via proton antiport reversible, periplasmatic, no gene assigned.
- maltotriose [extracellular space] ⇌ maltotriose [periplasm]. maltotriose diffusion extracellular to periplasm, no gene assigned.
- ATP [cytosol] + H2O [cytosol] + maltotriose [periplasm] → ADP [cytosol] + H+ [cytosol] + maltotriose [cytosol] + phosphate [cytosol]. Maltotriose transport via ABC system, periplasmatic (EC 3.6.3), no gene assigned.
- Maltose [extracellular space] ⇌ Maltose [periplasm]. Maltose diffusion extracellular to periplasm, no gene assigned.
- ATP [cytosol] + H2O [cytosol] + Maltose [periplasm] → ADP [cytosol] + H+ [cytosol] + Maltose [cytosol] + phosphate [cytosol]. maltose transport via ABC system, periplasmatic (EC 3.6.3.19), no gene assigned.
- Alpha-mannan, yeast, has a MW of about 25000 (PMID: 5461381), equals ~ 140 mannose units. ID according to iMM904 [extracellular space] ⇌ Alpha-mannan, yeast, has a MW of about 25000 (PMID: 5461381), equals ~ 140 mannose units. ID according to iMM904 [periplasm]. Alpha-mannan, yeast, has a MW of about 25000 (PMID: 5461381), equals ~ 140 mannose units. ID according to iMM904 diffusion extra... <Preview truncated at 128 characters>, no gene assigned.
- mannotriose (beta-1,4) [extracellular space] ⇌ mannotriose (beta-1,4) [periplasm]. mannotriose (beta-1,4) diffusion extracellular to periplasm, no gene assigned.
- ATP [cytosol] + H2O [cytosol] + mannotriose (beta-1,4) [periplasm] → ADP [cytosol] + H+ [cytosol] + mannotriose (beta-1,4) [cytosol] + phosphate [cytosol]. mannotriose transport via ABC transporter, periplasmatic, no gene assigned.
- D-Mannose [extracellular space] ⇌ D-Mannose [periplasm]. D-Mannose diffusion extracellular to periplasm, no gene assigned.
- ATP [cytosol] + H2O [cytosol] + D-Mannose [periplasm] → ADP [cytosol] + H+ [cytosol] + D-Mannose [cytosol] + phosphate [cytosol]. mannose transport via ABC transporter, periplasmatic, no gene assigned.
- Melibiose [extracellular space] ⇌ Melibiose [periplasm]. Melibiose diffusion extracellular to periplasm, no gene assigned.
- ATP [cytosol] + H2O [cytosol] + Melibiose [periplasm] → ADP [cytosol] + H+ [cytosol] + Melibiose [cytosol] + phosphate [cytosol]. melibiose transport via ABC system (import), periplasmatic, no gene assigned.
- methanol [extracellular space] ⇌ methanol [periplasm]. methanol diffusion extracellular to periplasm, no gene assigned.
- methanol [periplasm] ⇌ methanol [cytosol]. Methanol Diffusion, periplasmatic, no gene assigned.
- L-methionyl-L-alanine [extracellular space] ⇌ L-methionyl-L-alanine [periplasm]. L-methionyl-L-alanine diffusion extracellular to periplasm, no gene assigned.
- ATP [cytosol] + H2O [cytosol] + L-methionyl-L-alanine [periplasm] → ADP [cytosol] + H+ [cytosol] + L-methionyl-L-alanine [cytosol] + phosphate [cytosol]. L-methionyl-L-alanine transport via ABC system, periplasmatic, no gene assigned.
- L-methionine [extracellular space] ⇌ L-methionine [periplasm]. L-methionine diffusion extracellular to periplasm, no gene assigned.
- magnesium [extracellular space] ⇌ magnesium [periplasm]. magnesium diffusion extracellular to periplasm, no gene assigned.
- ATP [cytosol] + H2O [cytosol] + magnesium [periplasm] → ADP [cytosol] + H+ [cytosol] + magnesium [cytosol] + phosphate [cytosol]. magnesium transport via ABC system, periplasmatic, no gene assigned.
- magnesium [cytosol] ⇌ magnesium [periplasm]. magnesium transport in/out via permease (no H+), periplasmatic, no gene assigned.
- Mn2+ [extracellular space] ⇌ Mn2+ [periplasm]. Mn2+ diffusion extracellular to periplasm, no gene assigned.
- H+ [periplasm] + Mn2+ [periplasm] → H+ [cytosol] + Mn2+ [cytosol]. manganese transport in via proton symport, periplasmatic, no gene assigned.
- Sodium [extracellular space] ⇌ Sodium [periplasm]. Sodium diffusion extracellular to periplasm, no gene assigned.
- H+ [periplasm] + Sodium [cytosol] ⇌ H+ [cytosol] + Sodium [periplasm]. Sodium Proton Antiporter (H:Na Is 1:1), periplasmatic, no gene assigned.
- Ammonium [periplasm] ⇌ Ammonium [cytosol]. Transport of Ammonium ion, periplasmatic, no gene assigned.
- Ammonium [extracellular space] ⇌ Ammonium [periplasm]. Ammonium diffusion extracellular to periplasm, no gene assigned.
- O2 [periplasm] → O2 [cytosol]. O2 transport in via diffusion, periplasmatic, no gene assigned.
- O2 [extracellular space] ⇌ O2 [periplasm]. O2 diffusion extracellular to periplasm, no gene assigned.
- octadecanoate (n-C18:0) [extracellular space] ⇌ octadecanoate (n-C18:0) [periplasm]. octadecanoate (n-C18:0) diffusion extracellular to periplasm, no gene assigned.
- H+ [periplasm] + octadecanoate (n-C18:0) [periplasm] → H+ [cytosol] + octadecanoate (n-C18:0) [cytosol]. Octadecanoate transport via proton symport, periplasmatic, no gene assigned.
- phenylacetate [extracellular space] ⇌ phenylacetate [periplasm]. phenylacetate diffusion extracellular to periplasm, no gene assigned.
- H+ [periplasm] + phenylacetate [periplasm] ⇌ H+ [cytosol] + phenylacetate [cytosol]. phenylacetate transport in via proton symporter, periplasmatic, no gene assigned.
- Lead [extracellular space] ⇌ Lead [periplasm]. Lead diffusion extracellular to periplasm, no gene assigned.
- ATP [cytosol] + H2O [cytosol] + Lead [cytosol] → ADP [cytosol] + H+ [cytosol] + Lead [periplasm] + phosphate [cytosol]. Lead (Pb+2) ABC transporter, periplasmatic, no gene assigned.
- pectins [extracellular space] ⇌ pectins [periplasm]. pectins diffusion extracellular to periplasm, no gene assigned.
- Protoheme [extracellular space] ⇌ Protoheme [periplasm]. Protoheme diffusion extracellular to periplasm, no gene assigned.
- ATP [cytosol] + H2O [cytosol] + Protoheme [periplasm] → ADP [cytosol] + H+ [cytosol] + Protoheme [cytosol] + phosphate [cytosol]. Heme transport via ABC system, periplasmatic, no gene assigned.
- L-phenylalanine [extracellular space] ⇌ L-phenylalanine [periplasm]. L-phenylalanine diffusion extracellular to periplasm, no gene assigned.
- H+ [periplasm] + L-phenylalanine [periplasm] ⇌ H+ [cytosol] + L-phenylalanine [cytosol]. L-phenylalanine reversible transport via proton symport, periplasmatic, no gene assigned.
- ATP [cytosol] + H2O [cytosol] + phosphate [periplasm] → ADP [cytosol] + H+ [cytosol] + 2 phosphate [cytosol]. phosphate transport via ABC system, periplasmatic, no gene assigned.
- H+ [periplasm] + phosphate [periplasm] → H+ [cytosol] + phosphate [cytosol]. PIt6b irreversible, periplasmatic, no gene assigned.
- 3 Sodium [periplasm] + phosphate [periplasm] → 3 Sodium [cytosol] + phosphate [cytosol]. PIt7ir, periplasmatic, no gene assigned.
- phosphate [extracellular space] ⇌ phosphate [periplasm]. hydrogenphosphate diffusion extracellular to periplasm, no gene assigned.
- H+ [cytosol] + Propionate [cytosol] ⇌ H+ [periplasm] + Propionate [periplasm]. Propionate transport via proton symport reversible, periplasmatic, no gene assigned.
- Propionate [extracellular space] ⇌ Propionate [periplasm]. propionate diffusion extracellular to periplasm, no gene assigned.
- H+ [cytosol] + Diphosphate [cytosol] → H+ [periplasm] + Diphosphate [periplasm]. Diphosphate export via proton symport, periplasmatic, no gene assigned.
- Diphosphate [extracellular space] ⇌ Diphosphate [periplasm]. Diphosphate diffusion extracellular to periplasm, no gene assigned.
- L-proline [extracellular space] ⇌ L-proline [periplasm]. L-proline diffusion extracellular to periplasm, no gene assigned.
- Sodium [periplasm] + L-proline [periplasm] ⇌ Sodium [cytosol] + L-proline [cytosol]. proline transporter, periplasmatic, no gene assigned.
- D-Psicose [extracellular space] ⇌ D-Psicose [periplasm]. D-Psicose diffusion extracellular to periplasm, no gene assigned.
- ATP [cytosol] + H2O [cytosol] + D-Psicose [periplasm] → ADP [cytosol] + H+ [cytosol] + phosphate [cytosol] + D-Psicose [cytosol]. D-Psicose transport via ABC system, periplasmatic, no gene assigned.
- Putrescine [extracellular space] ⇌ Putrescine [periplasm]. Putrescine diffusion extracellular to periplasm, no gene assigned.
- ATP [cytosol] + H2O [cytosol] + Putrescine [periplasm] → ADP [cytosol] + H+ [cytosol] + phosphate [cytosol] + Putrescine [cytosol]. Putrescine-ABC transport, periplasmatic (EC 3.6.3.31), no gene assigned.
- pullulan (n=1200 repeat units, alpha-1,4 and alph-1,6 bounds) [extracellular space] ⇌ pullulan (n=1200 repeat units, alpha-1,4 and alph-1,6 bounds) [periplasm]. pullulan (n=1200 repeat units, alpha-1,4 and alph-1,6 bounds) diffusion extracellular to periplasm, no gene assigned.
- Raffinose [extracellular space] ⇌ Raffinose [periplasm]. Raffinose diffusion extracellular to periplasm, no gene assigned.
- ATP [cytosol] + H2O [cytosol] + Raffinose [periplasm] → ADP [cytosol] + H+ [cytosol] + phosphate [cytosol] + Raffinose [cytosol]. raffinose transport via ABC system (import), periplasmatic, no gene assigned.
- Wine rhamnogalacturonan II, MW ~ 5-10 kDa, 37% galur, 16% rmn, 3% fuc-L, 11% arab-L, 6% gal, 5% glcur, 4% 2omfuc, 3% 2omxyl, 6% ... <Preview truncated at 128 characters> [extracellular space] ⇌ Wine rhamnogalacturonan II, MW ~ 5-10 kDa, 37% galur, 16% rmn, 3% fuc-L, 11% arab-L, 6% gal, 5% glcur, 4% 2omfuc, 3% 2omxyl, 6% ... <Preview truncated at 128 characters> [periplasm]. Wine rhamnogalacturonan II transport extracellular to periplasmatic, no gene assigned.
- Potato rhamnogalacturonan I, MW assumed ~200000, 62 galur, 20 rmn, 12 gal, 3 arab-L, 1 xyl-D (www.megazyme.com, PMID: 16661590) [extracellular space] ⇌ Potato rhamnogalacturonan I, MW assumed ~200000, 62 galur, 20 rmn, 12 gal, 3 arab-L, 1 xyl-D (www.megazyme.com, PMID: 16661590) [periplasm]. Potato rhamnogalacturonan I transport extracellular to periplasmatic, no gene assigned.
- D-ribose [extracellular space] ⇌ D-ribose [periplasm]. D-ribose diffusion extracellular to periplasm, no gene assigned.
- ATP [cytosol] + H2O [cytosol] + D-ribose [periplasm] → ADP [cytosol] + H+ [cytosol] + phosphate [cytosol] + D-ribose [cytosol]. D-ribose transport via ABC system, periplasmatic (EC 3.6.3.17), no gene assigned.
- L-Rhamnose [extracellular space] ⇌ L-Rhamnose [periplasm]. L-Rhamnose diffusion extracellular to periplasm, no gene assigned.
- H+ [periplasm] + L-Rhamnose [periplasm] ⇌ H+ [cytosol] + L-Rhamnose [cytosol]. L-rhamnose transport via proton symport, periplasmatic, no gene assigned.
- L-serine [extracellular space] ⇌ L-serine [periplasm]. L-serine diffusion extracellular to periplasm, no gene assigned.
- H+ [periplasm] + L-serine [periplasm] ⇌ H+ [cytosol] + L-serine [cytosol]. L-serine reversible transport via proton symport, periplasmatic, no gene assigned.
- protein-linked serine or threonine residue (O-glycosylation site) [extracellular space] ⇌ protein-linked serine or threonine residue (O-glycosylation site) [periplasm]. protein-linked serine or threonine residue (O-glycosylation site) diffusion extracellular to periplasm, no gene assigned.
- sulfate [extracellular space] ⇌ sulfate [periplasm]. sulfate diffusion extracellular to periplasm, no gene assigned.
- H+ [periplasm] + sulfate [periplasm] ⇌ H+ [cytosol] + sulfate [cytosol]. sulfate transport in via proton symport, periplasmatic, no gene assigned.
- Spermidine [extracellular space] ⇌ Spermidine [periplasm]. Spermidine diffusion extracellular to periplasm, no gene assigned.
- ATP [cytosol] + H2O [cytosol] + Spermidine [periplasm] → ADP [cytosol] + H+ [cytosol] + phosphate [cytosol] + Spermidine [cytosol]. spermidine transport via ABC system, periplasmatic (EC 3.6.3.31), no gene assigned.
- sialyl-Tn antigen [extracellular space] ⇌ sialyl-Tn antigen [periplasm]. sialyl-Tn antigen diffusion extracellular to periplasm, no gene assigned.
- starch, structure 1 (1,6-{7[1,4-Glc], 4[1,4-Glc]}) [extracellular space] ⇌ starch, structure 1 (1,6-{7[1,4-Glc], 4[1,4-Glc]}) [periplasm]. starch, structure 1 (1,6-{7[1,4-Glc], 4[1,4-Glc]}) diffusion extracellular to periplasm, no gene assigned.
- starch, structure 2 (1,6-{2[1,4-Glc], [1,4-Glc]}) [extracellular space] ⇌ starch, structure 2 (1,6-{2[1,4-Glc], [1,4-Glc]}) [periplasm]. starch, structure 2 (1,6-{2[1,4-Glc], [1,4-Glc]}) diffusion extracellular to periplasm, no gene assigned.
- sialyl-T antigen [extracellular space] ⇌ sialyl-T antigen [periplasm]. sialyl-T antigen diffusion extracellular to periplasm, no gene assigned.
- Succinate [extracellular space] ⇌ Succinate [periplasm]. Succinate diffusion extracellular to periplasm, no gene assigned.
- H+ [periplasm] + Succinate [periplasm] ⇌ H+ [cytosol] + Succinate [cytosol]. succinate transport via proton symport, periplasmatic, no gene assigned.
- Sucrose [extracellular space] ⇌ Sucrose [periplasm]. Sucrose diffusion extracellular to periplasm, no gene assigned.
- H+ [periplasm] + Sucrose [periplasm] → H+ [cytosol] + Sucrose [cytosol]. sucrose transport in via proton symport, periplasmatic, no gene assigned.
- Thymidine [extracellular space] ⇌ Thymidine [periplasm]. Thymidine diffusion extracellular to periplasm, no gene assigned.
- H+ [periplasm] + Thymidine [periplasm] ⇌ H+ [cytosol] + Thymidine [cytosol]. Thymidine Transport in via Proton Symport Reversible, periplasmatic, no gene assigned.
- Tn antigen [extracellular space] ⇌ Tn antigen [periplasm]. Tn antigen diffusion extracellular to periplasm, no gene assigned.
- Trehalose [extracellular space] ⇌ Trehalose [periplasm]. Trehalose diffusion extracellular to periplasm, no gene assigned.
- ATP [cytosol] + H2O [cytosol] + Trehalose [periplasm] → ADP [cytosol] + H+ [cytosol] + phosphate [cytosol] + Trehalose [cytosol]. trehalose  transport via ABC system, periplasmatic, no gene assigned.
- L-tryptophan [extracellular space] ⇌ L-tryptophan [periplasm]. L-tryptophan diffusion extracellular to periplasm, no gene assigned.
- H+ [periplasm] + L-tryptophan [periplasm] ⇌ H+ [cytosol] + L-tryptophan [cytosol]. L-tryptophan reversible transport via proton symport, periplasmatic, no gene assigned.
- tetradecanoate (n-C14:0) [extracellular space] ⇌ tetradecanoate (n-C14:0) [periplasm]. tetradecanoate (n-C14:0) diffusion extracellular to periplasm, no gene assigned.
- H+ [periplasm] + tetradecanoate (n-C14:0) [periplasm] → H+ [cytosol] + tetradecanoate (n-C14:0) [cytosol]. Tetradecanoate transport via proton symport, periplasmatic, no gene assigned.
- Tyr-194 of apo-glycogenin protein (primer for glycogen synthesis) [extracellular space] ⇌ Tyr-194 of apo-glycogenin protein (primer for glycogen synthesis) [periplasm]. Tyr-194 of apo-glycogenin protein (primer for glycogen synthesis) diffusion extracellular to periplasm, no gene assigned.
- T antigen (core 1) [extracellular space] ⇌ T antigen (core 1) [periplasm]. T antigen (core 1) diffusion extracellular to periplasm, no gene assigned.
- uracil [extracellular space] ⇌ uracil [periplasm]. uracil diffusion extracellular to periplasm, no gene assigned.
- H+ [periplasm] + uracil [periplasm] → H+ [cytosol] + uracil [cytosol]. uracil transport in via proton symport, periplasmatic, no gene assigned.
- Urea [extracellular space] ⇌ Urea [periplasm]. Urea diffusion extracellular to periplasm, no gene assigned.
- Urea [periplasm] ⇌ Urea [cytosol]. Urea Transport via Facilitate Diffusion, periplasmatic, no gene assigned.
- Uridine [extracellular space] ⇌ Uridine [periplasm]. Uridine diffusion extracellular to periplasm, no gene assigned.
- H+ [periplasm] + Uridine [periplasm] ⇌ H+ [cytosol] + Uridine [cytosol]. Uridine Transport in via Proton Symport Reversible, periplasmatic, no gene assigned.
- L-valine [extracellular space] ⇌ L-valine [periplasm]. L-valine diffusion extracellular to periplasm, no gene assigned.
- H+ [periplasm] + L-valine [periplasm] ⇌ H+ [cytosol] + L-valine [cytosol]. L-valine reversible transport via proton symport, periplasmatic, no gene assigned.
- Xanthine [extracellular space] ⇌ Xanthine [periplasm]. Xanthine diffusion extracellular to periplasm, no gene assigned.
- H+ [periplasm] + Xanthine [periplasm] → H+ [cytosol] + Xanthine [cytosol]. xanthine transport in via proton symport, periplasmatic, no gene assigned.
- Xylooligosaccharide, xylotetraose [extracellular space] ⇌ Xylooligosaccharide, xylotetraose [periplasm]. Xylooligosaccharide, xylotetraose diffusion extracellular to periplasm, no gene assigned.
- ATP [cytosol] + H2O [cytosol] + Xylooligosaccharide, xylotetraose [periplasm] → ADP [cytosol] + H+ [cytosol] + phosphate [cytosol] + Xylooligosaccharide, xylotetraose [cytosol]. Xylotetraose transport via ABC system, periplasmatic, no gene assigned.
- aldehydo-D-xylose [extracellular space] ⇌ aldehydo-D-xylose [periplasm]. aldehydo-D-xylose diffusion extracellular to periplasm, no gene assigned.
- ATP [cytosol] + H2O [cytosol] + aldehydo-D-xylose [periplasm] → ADP [cytosol] + H+ [cytosol] + phosphate [cytosol] + aldehydo-D-xylose [cytosol]. D-xylose transport via ABC system, periplasmatic, no gene assigned.
- aldehydo-D-xylose [periplasm] ⇌ aldehydo-D-xylose [cytosol]. D-Xylose Reversible Transport, periplasmatic, no gene assigned.

Subsystem: Transport, periplasmatic